XMP biosynthesis via de novo pathway in Candidatus Cryosericum septentrionale

Class: Purine metabolism. Proteins placed by automatic annotation (unreviewed entries).

Sub-pathway: XMP from IMP
Step 1 of 1: IMP dehydrogenase (EC 1.1.1.205). Genes: guaB (SMC1_02190, A0A398DYL4)
  IMP + NAD(+) + H2O = XMP + NADH + H(+) [RHEA:11708]
